# Solute transport > channels > MIP family > Nodulin-26-like intrinsic protein (NIP)

Organism: Zea mays
Source: MapMan bin assignment (PLAZA 5.0)

Genes assigned to this bin (10):
- LOC100192638 (uncharacterized LOC100192638)
- LOC542497 (NOD26-like membrane integral protein ZmNIP2-3)
- LOC100285584 (uncharacterized LOC100285584)
- LOC541885 (NOD26-like membrane intrinsic protein 3)
- LOC542643 (NOD26-like membrane integral protein ZmNIP2-1)
- Zm00001eb384800
- LOC100284417 (aquaporin NIP5.1)
- LOC542741 (NOD26-like membrane intrinsic protein 1)
- Zm00001eb416440
- LOC541884 (NOD26-like membrane intrinsic protein 2)

Identifier: 24.3.1.1
Parent bin: Solute transport > channels > MIP family
